Urate degradation in Halalkalibacter wakoensis JCM 9140

Class: Purine metabolism. Proteins placed by automatic annotation (unreviewed entries).

Sub-pathway: (S)-allantoin from urate
Step 3 of 3: 2-oxo-4-hydroxy-4-carboxy-5-ureidoimidazoline decarboxylase (EC 4.1.1.97); hydroxyisourate hydrolase (EC 3.5.2.17). Genes: JCM9140_2128 (W4Q2D4)
  5-hydroxy-2-oxo-4-ureido-2,5-dihydro-1H-imidazole-5-carboxylate + H(+) = (S)-allantoin + CO2 [RHEA:26301]
  5-hydroxyisourate + H2O = 5-hydroxy-2-oxo-4-ureido-2,5-dihydro-1H-imidazole-5-carboxylate + H(+) [RHEA:23736]
